L-valine biosynthesis in Sutcliffiella cohnii

Class: Amino-acid biosynthesis. Proteins placed by automatic annotation (unreviewed entries).

Sub-pathway: L-valine from pyruvate
Step 1 of 4: acetolactate synthase (EC 2.2.1.6). Genes: BC6307_02255 (A0A223KLB4), BC6307_02260 (A0A223KLD8)
  2 pyruvate + H(+) = (2S)-2-acetolactate + CO2 [RHEA:25249]
Step 2 of 4: ketol-acid reductoisomerase (NADP(+)) (EC 1.1.1.86); ketol-acid reductoisomerase [NAD(P)(+)] (EC 1.1.1.383). Genes: ilvC (BC6307_02265, A0A223KLE7)
  (2R)-2,3-dihydroxy-3-methylbutanoate + NADP(+) = (2S)-2-acetolactate + NADPH + H(+) [RHEA:22068]
  (2R,3R)-2,3-dihydroxy-3-methylpentanoate + NADP(+) = (S)-2-ethyl-2-hydroxy-3-oxobutanoate + NADPH + H(+) [RHEA:13493]
Step 3 of 4: dihydroxy-acid dehydratase (EC 4.2.1.9). Genes: ilvD (BC6307_02250, A0A223KL16)
  (2R,3R)-2,3-dihydroxy-3-methylpentanoate = (S)-3-methyl-2-oxopentanoate + H2O [RHEA:27694]
  (2R)-2,3-dihydroxy-3-methylbutanoate = 3-methyl-2-oxobutanoate + H2O [RHEA:24809]
Step 4 of 4: branched-chain-amino-acid transaminase (EC 2.6.1.42). Genes: ilvE (BC6307_02245, A0A223KLD9)
  L-leucine + 2-oxoglutarate = 4-methyl-2-oxopentanoate + L-glutamate [RHEA:18321]
  L-valine + 2-oxoglutarate = 3-methyl-2-oxobutanoate + L-glutamate [RHEA:24813]
  L-isoleucine + 2-oxoglutarate = (S)-3-methyl-2-oxopentanoate + L-glutamate [RHEA:24801]
